Organism: Kwoniella mangroviensis CBS 10435. Proteins placed by automatic annotation (unreviewed entries).

Member: triose-phosphate isomerase (EC 5.3.1.1). Genes: L486_04819 (A0A1B9IP70)
  D-glyceraldehyde 3-phosphate = dihydroxyacetone phosphate [RHEA:18585]
Member: phosphoenolpyruvate carboxykinase (ATP) (EC 4.1.1.49). Genes: L486_00891 (A0A1B9J0D0)
  oxaloacetate + ATP = phosphoenolpyruvate + ADP + CO2 [RHEA:18617]
Member: pyruvate carboxylase (EC 6.4.1.1). Genes: L486_06353 (A0A1B9IL99)
  hydrogencarbonate + pyruvate + ATP = oxaloacetate + ADP + phosphate + H(+) [RHEA:20844]

Pathway: gluconeogenesis (carbohydrate biosynthesis) in Kwoniella mangroviensis CBS 10435.
